Pathway: Inositol phosphate metabolism - Thermohahella caldifontis
KEGG pathway tcd00562
Organism: Thermohahella caldifontis (Prokaryotes > Bacteria > other Gammaproteobacteria > Thermohahella)
Genes are placed on KEGG's reference pathway by orthology. The organism may not use every step.
Only part of this genome's gene assignments is listed here.
Class: Metabolism > Carbohydrate metabolism

[Reactions]
* Glycerone phosphate => D-Glyceraldehyde 3-phosphate. D-Glyceraldehyde 3-phosphate <=> Glycerone phosphate (R01015, EC 5.3.1.1). Catalysed by triosephosphate isomerase (TIM): tpiA (AAIA72_16000).
